Medtr8g092460 targets (part 1 of 2)
Medicago truncatula, PlantRegMap

Method: promoter scan with the factor's binding motif, no further support

Genes with the motif in their promoter (2250):
Medtr2g028400, Medtr1g011730, Medtr5g022990, Medtr2g083440, Medtr5g042620, Medtr2g101530, Medtr5g065315, Medtr2g049430, Medtr6g029470, Medtr4g045757, Medtr1g062930, Medtr5g018790, Medtr1g104870, Medtr5g043705, Medtr4g115090, Medtr8g061010, Medtr7g107340, Medtr0105s0100, Medtr5g034210, Medtr8g093860, Medtr0346s0040, Medtr1g111580, Medtr3g048040, Medtr4g088480, Medtr4g068750,
Medtr7g075170, Medtr0105s0110, Medtr7g023870, Medtr1218s0010, Medtr2g010950, Medtr6g015770, Medtr4g009630, Medtr0018s0090, Medtr3g019420, Medtr5g032760, Medtr2g061500, Medtr7g073580, Medtr8g463620, Medtr5g044580, Medtr2g078870, Medtr4g071670, Medtr1g051645, Medtr1g087720, Medtr3g100080, Medtr3g014750, Medtr7g023120, Medtr1g069910, Medtr7g052330, Medtr1g076370, Medtr8g027465,
Medtr6g015890, Medtr7g076905, Medtr4g100470, Medtr4g131220, Medtr3g011275, Medtr1569s0010, Medtr3g464020, Medtr4g079600, Medtr3g083550, Medtr8g466670, Medtr3g060830, Medtr7g091060, Medtr1g068875, Medtr5g093560, Medtr1g044670, Medtr8g010150, Medtr7g025600, Medtr1035s0010, Medtr4g070200, Medtr2g081560, Medtr0701s0010, Medtr8g011140, Medtr3g104080, Medtr4g058550, Medtr8g442260,
Medtr5g084070, Medtr7g025610, Medtr4g090990, Medtr3g012270, Medtr7g117685, Medtr2g054920, Medtr6g466060, Medtr5g032840, Medtr1g014988, Medtr3g074150, Medtr8g068000, Medtr8g463740, Medtr4g059510, Medtr2g096790, Medtr7g006260, Medtr3g071460, Medtr1g064160, Medtr8g088220, Medtr4g127970, Medtr3g028620, Medtr8g106020, Medtr1g082320, Medtr8g019115, Medtr1g043610, Medtr5g090430,
Medtr1307s0010, Medtr4g048190, Medtr0135s0090, Medtr1g009400, Medtr3g033690, Medtr3g010283, Medtr3g069825, Medtr3g435460, Medtr7g014250, Medtr1055s0010, Medtr1g095730, Medtr4g117620, Medtr7g101940, Medtr3g118440, Medtr1g066990, Medtr6g044390, Medtr8g040120, Medtr4g016855, Medtr5g032930, Medtr1489s0010, Medtr1g038885, Medtr3g071850, Medtr2g043040, Medtr5g067630, Medtr4g074350,
Medtr7g445810, Medtr3g078410, Medtr3g028195, Medtr5g030530, Medtr4g121470, Medtr6g021760, Medtr3g083640, Medtr2g094960, Medtr6g013185, Medtr5g059573, Medtr8g038350, Medtr5g010635, Medtr2g040840, Medtr5g010630, Medtr7g077910, Medtr7g045808, Medtr8g102650, Medtr2g007450, Medtr4g073510, Medtr6g012710, Medtr1g071130, Medtr5g078680, Medtr2157s0010, Medtr5g034230, Medtr4g063150,
Medtr5g035210, Medtr7g093500, Medtr2g018005, Medtr2g081250, Medtr8g464510, Medtr1g044040, Medtr7g095740, Medtr7g113880, Medtr3g110010, Medtr5g006100, Medtr1882s0010, Medtr1g115240, Medtr2g094880, Medtr5g021750, Medtr1g104507, Medtr1g051235, Medtr2g086900, Medtr3g058540, Medtr8g107490, Medtr3g085030, Medtr7g031500, Medtr2g093240, Medtr2g063720, Medtr1g091930, Medtr3g062000,
Medtr5g030210, Medtr5g013810, Medtr8g080100, Medtr8g017260, Medtr1231s0010, Medtr5g069030, Medtr4g007660, Medtr4g069760, Medtr3g025250, Medtr0976s0010, Medtr7g118050, Medtr1101s0010, Medtr7g101910, Medtr5g097970, Medtr8g090105, Medtr4g070490, Medtr7g117430, Medtr1g115250, Medtr8g015230, Medtr1676s0010, Medtr4g064240, Medtr5g013975, Medtr7g038710, Medtr8g010060, Medtr0021s0160,
Medtr3g116190, Medtr5g015710, Medtr7g099170, Medtr3g087080, Medtr1g016460, Medtr7g075210, Medtr4g005380, Medtr0052s0030, Medtr4g078505, Medtr3g082120, Medtr4g048250, Medtr0745s0010, Medtr4g019500, Medtr7g035295, Medtr5g009790, Medtr1516s0010, Medtr1568s0020, Medtr8g080140, Medtr4g056980, Medtr3g465420, Medtr1g050505, Medtr4g127580, Medtr2g007350, Medtr3g086980, Medtr1g061330,
Medtr4g036785, Medtr4g099450, Medtr2g016410, Medtr7g009770, Medtr3g006590, Medtr5g032360, Medtr2g090165, Medtr3g006730, Medtr1077s0020, Medtr1g116140, Medtr8g012190, Medtr7g050450, Medtr7g105010, Medtr8g071090, Medtr1g088740, Medtr2g081520, Medtr4g022890, Medtr3g007270, Medtr1727s0010, Medtr3g037580, Medtr3g056575, Medtr6g466030, Medtr1g038670, Medtr7g021850, Medtr8g072810,
Medtr8g064120, Medtr8g092420, Medtr1g116290, Medtr3g056500, Medtr1g106885, Medtr0010s0220, Medtr5g013600, Medtr5g083050, Medtr7g037575, Medtr4g122690, Medtr4g020770, Medtr8g092510, Medtr2g015740, Medtr6g059370, Medtr4g097490, Medtr8g101980, Medtr1g074290, Medtr8g104250, Medtr8g028665, Medtr2g086025, Medtr3g035270, Medtr4g050100, Medtr7g022600, Medtr0093s0130, Medtr6g471360,
Medtr1g069760, Medtr4g053665, Medtr2g047845, Medtr2g061670, Medtr5g093860, Medtr8g077430, Medtr4g127610, Medtr0242s0010, Medtr8g042540, Medtr6g049450, Medtr3g449600, Medtr5g014550, Medtr8g089030, Medtr1g018280, Medtr1g054540, Medtr5g005320, Medtr2g006020, Medtr7g056830, Medtr1g105605, Medtr4g028130, Medtr8g058270, Medtr3g078810, Medtr1g054555, Medtr8g087430, Medtr4g048000,
Medtr0968s0030, Medtr2g083320, Medtr3g078050, Medtr3g011065, Medtr4g077947, Medtr5g083160, Medtr8g094905, Medtr0242s0060, Medtr4g094512, Medtr2095s0010, Medtr1g030265, Medtr1g100603, Medtr2g031670, Medtr4g063470, Medtr5g091010, Medtr1g097140, Medtr5g041305, Medtr7g007400, Medtr7g037670, Medtr6g004480, Medtr2g079110, Medtr6g038330, Medtr4g077760, Medtr3g052068, Medtr1g054605,
Medtr7g083920, Medtr0895s0020, Medtr1523s0010, Medtr2g445130, Medtr6g055980, Medtr5g010090, Medtr7g056297, Medtr1778s0010, Medtr6g003980, Medtr8g077517, Medtr4g134730, Medtr6g021970, Medtr4g101940, Medtr8g075640, Medtr1g049220, Medtr4g017810, Medtr7g111780, Medtr1g030720, Medtr0048s0210, Medtr1976s0010, Medtr5g080545, Medtr1g076750, Medtr2g089745, Medtr4g082140, Medtr2g436640,
Medtr6g477740, Medtr1529s0010, Medtr5g078835, Medtr8g069555, Medtr1g062980, Medtr6g090490, Medtr1g057730, Medtr8g046440, Medtr5g084650, Medtr5g021730, Medtr4g119170, Medtr3g079650, Medtr0723s0010, Medtr1g116080, Medtr7g115220, Medtr0345s0020, Medtr4g038340, Medtr4g101420, Medtr3g108150, Medtr5g038110, Medtr2g037880, Medtr4g108310, Medtr1g105010, Medtr5g069760, Medtr4g078690,
Medtr0107s0130, Medtr3g080370, Medtr6g076200, Medtr1g058050, Medtr8g068060, Medtr1g102770, Medtr1g066780, Medtr8g089730, Medtr5g017110, Medtr3g034840, Medtr1759s0010, Medtr7g093015, Medtr0878s0020, Medtr7g015050, Medtr3g074640, Medtr1g062480, Medtr5g069360, Medtr6g079150, Medtr0663s0010, Medtr1210s0010, Medtr4g103530, Medtr4g075200, Medtr4g117960, Medtr1g029440, Medtr0629s0020,
Medtr0473s0030, Medtr5g011170, Medtr6g018315, Medtr3g034990, Medtr2g082595, Medtr3g005480, Medtr5g074640, Medtr1g070515, Medtr4g031220, Medtr4g005480, Medtr4g027135, Medtr1g080640, Medtr4g067210, Medtr3g116270, Medtr8g079080, Medtr1614s0010, Medtr5g023640, Medtr4g074870, Medtr1g083860, Medtr7g106150, Medtr6g090585, Medtr5g023060, Medtr1567s0010, Medtr8g096950, Medtr6g061230,
Medtr3g051200, Medtr0681s0020, Medtr4g051450, Medtr3g100420, Medtr1413s0010, Medtr3g101780, Medtr2g090820, Medtr7g446450, Medtr8g045110, Medtr5g009000, Medtr5g091060, Medtr1g012860, Medtr4g033155, Medtr4g035290, Medtr5g011200, Medtr7g024290, Medtr5g020350, Medtr1g031110, Medtr3g103490, Medtr8g093970, Medtr8g092290, Medtr7g109890, Medtr8g073875, Medtr1586s0010, Medtr8g098940,
Medtr2g050080, Medtr3g113750, Medtr3g006170, Medtr0097s0030, Medtr3g011900, Medtr6g086210, Medtr0981s0010, Medtr8g032100, Medtr7g052605, Medtr1g112610, Medtr5g085550, Medtr0036s0240, Medtr4g112570, Medtr6g053340, Medtr7g105910, Medtr8g041555, Medtr8g076880, Medtr2g041160, Medtr1g077960, Medtr0505s0020, Medtr4g061340, Medtr7g083750, Medtr5g064330, Medtr7g056183, Medtr6g037080,
Medtr2g090885, Medtr1g019770, Medtr0048s0160, Medtr4g117470, Medtr1g058260, Medtr1946s0010, Medtr5g096650, Medtr8g468820, Medtr4g061490, Medtr7g057540, Medtr4g018900, Medtr3g052990, Medtr4g120350, Medtr0009s0490, Medtr1g037700, Medtr4g120840, Medtr2g079630, Medtr3g116870, Medtr5g035570, Medtr4g132140, Medtr1g032040, Medtr3g053770, Medtr6g453210, Medtr7g078880, Medtr1046s0010,
Medtr5g019930, Medtr3g006185, Medtr7g115250, Medtr6g023940, Medtr6g088665, Medtr3g072830, Medtr2g008600, Medtr5g090200, Medtr6g004780, Medtr5g060750, Medtr5g084823, Medtr6g471120, Medtr2g066740, Medtr4g081310, Medtr8g006230, Medtr0017s0160, Medtr0648s0010, Medtr3g099165, Medtr8g058700, Medtr5g098280, Medtr3g062250, Medtr5g045020, Medtr4g055500, Medtr4g119060, Medtr2g048805,
Medtr6g003970, Medtr3g113170, Medtr2g086660, Medtr8g061270, Medtr8g031190, Medtr7g037750, Medtr1g060410, Medtr8g077610, Medtr2g018630, Medtr4g121040, Medtr7g113890, Medtr0030s0270, Medtr7g116725, Medtr8g074940, Medtr4g048610, Medtr3g080360, Medtr6g086640, Medtr7g010180, Medtr3g109982, Medtr7g007370, Medtr7g021060, Medtr3g014210, Medtr0042s0120, Medtr1g075080, Medtr4g094718,
Medtr2g029990, Medtr4g101300, Medtr5g459450, Medtr5g030180, Medtr0045s0120, Medtr7g028900, Medtr4g119428, Medtr7g446470, Medtr7g015060, Medtr4g128590, Medtr3g006480, Medtr1g077170, Medtr3g465060, Medtr2g023110, Medtr8g062270, Medtr8g031680, Medtr2g028130, Medtr1866s0010, Medtr2152s0010, Medtr4g011130, Medtr6g037090, Medtr5g076760, Medtr2g045410, Medtr4g039940, Medtr0052s0090,
Medtr5g013650, Medtr0875s0010, Medtr8g073170, Medtr2g039860, Medtr3g100600, Medtr7g028815, Medtr3g006010, Medtr5g053610, Medtr1g109360, Medtr1168s0010, Medtr2g067080, Medtr4g119160, Medtr3g117360, Medtr4g074890, Medtr0994s0010, Medtr4g088170, Medtr1807s0010, Medtr1g061550, Medtr0675s0010, Medtr4g026050, Medtr8g466190, Medtr2g018290, Medtr4g115210, Medtr8g023500, Medtr1563s0010,
Medtr4g014550, Medtr1g072290, Medtr5g006960, Medtr2g018820, Medtr1g022125, Medtr3g114040, Medtr0052s0150, Medtr3g116990, Medtr1g071870, Medtr1399s0010, Medtr4g083630, Medtr7g066790, Medtr0287s0050, Medtr3g061120, Medtr8g092630, Medtr2g028730, Medtr4g078140, Medtr5g052150, Medtr8g058630, Medtr7g094120, Medtr7g028660, Medtr4g058025, Medtr3g095840, Medtr3g107670, Medtr5g073780,
Medtr5g088310, Medtr1g109710, Medtr6g024090, Medtr3g100150, Medtr7g008980, Medtr8g089342, Medtr1g017870, Medtr1g094170, Medtr6g055650, Medtr7g093130, Medtr6g027660, Medtr1g050388, Medtr5g055470, Medtr4g097690, Medtr4g094355, Medtr5g089900, Medtr5g014075, Medtr5g045200, Medtr7g445710, Medtr1g111340, Medtr3g073140, Medtr3g113180, Medtr3g012360, Medtr5g010730, Medtr0141s0020,
Medtr1823s0010, Medtr6g472390, Medtr2g081160, Medtr8g014860, Medtr3g115270, Medtr5g094510, Medtr2g025995, Medtr4g062550, Medtr3g069120, Medtr6g051890, Medtr3g031320, Medtr3g464250, Medtr4g024830, Medtr3g051500, Medtr8g040900, Medtr5g032510, Medtr1811s0010, Medtr4g007360, Medtr1309s0010, Medtr6g042880, Medtr0134s0030, Medtr3g082830, Medtr1592s0010, Medtr3g028640, Medtr6g049100,
Medtr2g079360, Medtr3g011090, Medtr5g048840, Medtr4g084520, Medtr7g029410, Medtr0599s0020, Medtr8g095040, Medtr6g090350, Medtr1g049330, Medtr0812s0020, Medtr8g090335, Medtr6g033695, Medtr0829s0010, Medtr6g465530, Medtr7g106090, Medtr1g100345, Medtr5g027030, Medtr5g083740, Medtr7g034095, Medtr3g067865, Medtr2g058650, Medtr0353s0020, Medtr4g134260, Medtr0230s0030, Medtr8g009495,
Medtr3g080400, Medtr6g004370, Medtr3g117370, Medtr6g060075, Medtr2g022400, Medtr8g098260, Medtr1g068835, Medtr3g050140, Medtr6g088385, Medtr4g114720, Medtr7g117095, Medtr1g068860, Medtr8g018830, Medtr1g025870, Medtr2g014950, Medtr7g015790, Medtr2g090840, Medtr8g463750, Medtr4g078355, Medtr2g043020, Medtr1g028690, Medtr4g060700, Medtr4g056410, Medtr8g070970, Medtr5g096710,
Medtr1g041080, Medtr5g082850, Medtr4g005090, Medtr3g030440, Medtr1742s0010, Medtr5g044330, Medtr1g117040, Medtr3g077875, Medtr7g028855, Medtr6g072080, Medtr5g066420, Medtr0969s0030, Medtr7g078390, Medtr4g132040, Medtr2g030640, Medtr3g098230, Medtr7g030040, Medtr5g017970, Medtr4g117990, Medtr1169s0010, Medtr8g036190, Medtr5g016820, Medtr3g110560, Medtr1g025850, Medtr5g052190,
Medtr5g039490, Medtr1g102410, Medtr8g107310, Medtr0291s0060, Medtr5g065843, Medtr7g088850, Medtr3g026030, Medtr4g065620, Medtr3g113040, Medtr1g043440, Medtr4g121550, Medtr1g021080, Medtr4g128920, Medtr7g017300, Medtr5g090950, Medtr3g118370, Medtr2g086150, Medtr8g089370, Medtr3g074370, Medtr3g009980, Medtr8g081060, Medtr7g038740, Medtr0768s0010, Medtr8g075600, Medtr3g115220,
Medtr3g090727, Medtr6g072030, Medtr4g100550, Medtr7g012870, Medtr7g063570, Medtr7g099550, Medtr1g052110, Medtr5g091145, Medtr5g063750, Medtr8g011120, Medtr1988s0010, Medtr4g024865, Medtr1g054655, Medtr8g045280, Medtr2g080250, Medtr8g468960, Medtr8g055880, Medtr5g007410, Medtr4g086760, Medtr2g025950, Medtr3g035970, Medtr8g090320, Medtr5g092070, Medtr3g117600, Medtr3g086000,
Medtr5g025875, Medtr2g014730, Medtr6g033770, Medtr7g075820, Medtr8g045410, Medtr3g013570, Medtr2g041700, Medtr1621s0020, Medtr5g013970, Medtr4g061700, Medtr3g078520, Medtr1g025810, Medtr7g095090, Medtr0992s0010, Medtr7g016970, Medtr7g106990, Medtr7g093580, Medtr8g090135, Medtr2g045010, Medtr8g073910, Medtr6g018930, Medtr4g083660, Medtr0105s0070, Medtr7g113755, Medtr3g113190,
Medtr6g045603, Medtr6g463430, Medtr7g052340, Medtr4g016490, Medtr5g044170, Medtr5g464420, Medtr0014s0010, Medtr4g092565, Medtr1012s0010, Medtr1g021865, Medtr1851s0010, Medtr3g036270, Medtr5g006750, Medtr1g025830, Medtr3g036200, Medtr3g025420, Medtr4g088765, Medtr3g452940, Medtr6g085050, Medtr1g015700, Medtr5g007980, Medtr3g060270, Medtr1g105160, Medtr8g106630, Medtr3g088230,
Medtr5g009800, Medtr1g086095, Medtr3g034460, Medtr0088s0110, Medtr7g086830, Medtr4g088545, Medtr5g027050, Medtr1g099360, Medtr0030s0280, Medtr2g060555, Medtr4g089075, Medtr3g103230, Medtr1g032900, Medtr5g038890, Medtr5g059390, Medtr2023s0010, Medtr4g067180, Medtr8g040870, Medtr5g022870, Medtr5g093180, Medtr0803s0010, Medtr2g068685, Medtr4g074300, Medtr3g105540, Medtr0397s0030,
Medtr3g110015, Medtr3g479520, Medtr3g103510, Medtr5g080020, Medtr5g072560, Medtr1g014340, Medtr1g054630, Medtr6g034705, Medtr1144s0010, Medtr5g075240, Medtr6g032970, Medtr8g074880, Medtr2g100680, Medtr7g105080, Medtr0240s0040, Medtr4g106730, Medtr1611s0010, Medtr7g014340, Medtr5g070960, Medtr8g032055, Medtr2g014310, Medtr1g111320, Medtr0616s0030, Medtr5g079590, Medtr3g086770,
Medtr4g012560, Medtr7g080740, Medtr7g098360, Medtr6g091680, Medtr8g086810, Medtr1g009830, Medtr8g027605, Medtr6g445150, Medtr8g030490, Medtr1g092970, Medtr7g105540, Medtr1324s0010, Medtr8g103410, Medtr3g102950, Medtr3g098730, Medtr4g078330, Medtr7g118060, Medtr3g014030, Medtr4g061670, Medtr0333s0010, Medtr4g130650, Medtr6g083080, Medtr3g463910, Medtr3g007870, Medtr6g069850,
Medtr2g028160, Medtr2g060640, Medtr0055s0010, Medtr2g028590, Medtr5g016330, Medtr4g084870, Medtr2g099410, Medtr2g047200, Medtr8g104080, Medtr6g087800, Medtr4g035820, Medtr7g015740, Medtr3g100570, Medtr1g102520, Medtr0649s0020, Medtr4g035890, Medtr5g072735, Medtr5g093550, Medtr7g013570, Medtr4g081600, Medtr6g048300, Medtr4g070500, Medtr0098s0100, Medtr2g103000, Medtr7g017665,
Medtr3g073070, Medtr3g451410, Medtr2g006120, Medtr4g097730, Medtr3g111105, Medtr7g115540, Medtr2g094530, Medtr4g007690, Medtr8g054320, Medtr8g014390, Medtr4g048240, Medtr1g038820, Medtr4g054580, Medtr2g039645, Medtr5g092560, Medtr8g017030, Medtr1g036730, Medtr5g014080, Medtr7g009060, Medtr6g035115, Medtr0893s0020, Medtr1313s0010, Medtr5g018260, Medtr0163s0050, Medtr0681s0010,
Medtr0052s0160, Medtr3g114950, Medtr4g066180, Medtr4g011730, Medtr8g442780, Medtr7g451160, Medtr6g051390, Medtr7g445530, Medtr4g109280, Medtr2g091280, Medtr8g007065, Medtr2g079010, Medtr4g037420, Medtr4g061900, Medtr1g033040, Medtr3g437790, Medtr8g102530, Medtr1g109370, Medtr1g079380, Medtr7g056290, Medtr5g063100, Medtr0016s0050, Medtr5g046930, Medtr6g023210, Medtr7g005720,
Medtr3g041720, Medtr1g012990, Medtr7g065615, Medtr8g046180, Medtr3g099280, Medtr7g056760, Medtr3g088390, Medtr7g078040, Medtr0010s0360, Medtr7g058500, Medtr3g081560, Medtr3g094810, Medtr5g083370, Medtr7g080270, Medtr4g093240, Medtr7g108735, Medtr5g092960, Medtr1498s0010, Medtr0127s0040, Medtr3g450540, Medtr7g017780, Medtr4g087360, Medtr2g083350, Medtr2g095740, Medtr8g064830,
Medtr4g088920, Medtr2g082060, Medtr5g077960, Medtr6g088950, Medtr3g026200, Medtr3g102420, Medtr1548s0010, Medtr3g010880, Medtr1g087330, Medtr7g067490, Medtr1g094135, Medtr1g043590, Medtr3g070650, Medtr8g076320, Medtr2g055010, Medtr6g012420, Medtr3g026715, Medtr1g115185, Medtr1g025050, Medtr0337s0020, Medtr1g063800, Medtr7g071820, Medtr3g117535, Medtr1g098930, Medtr7g056257,
Medtr4g088035, Medtr5g093750, Medtr3g050240, Medtr5g093030, Medtr8g078850, Medtr4g075110, Medtr4g109560, Medtr7g055590, Medtr1g064190, Medtr6g007690, Medtr5g006660, Medtr3g033840, Medtr8g104420, Medtr2g031760, Medtr1g031720, Medtr5g037170, Medtr1g048320, Medtr8g094820, Medtr4g077880, Medtr3g437110, Medtr5g055710, Medtr6g082250, Medtr7g006890, Medtr7g083030, Medtr4g116610,
Medtr8g466270, Medtr1g006630, Medtr0960s0010, Medtr5g079860, Medtr7g056657, Medtr1g069410, Medtr7g082310, Medtr4g052070, Medtr7g052100, Medtr4g034060, Medtr1g087470, Medtr5g034270, Medtr4g107900, Medtr2g036870, Medtr1g016220, Medtr4g081730, Medtr4g077700, Medtr7g116720, Medtr8g464010, Medtr7g112530, Medtr2g043690, Medtr0837s0010, Medtr5g076680, Medtr0389s0020, Medtr8g011110,
Medtr1g108620, Medtr3g011760, Medtr2g083590, Medtr1g050360, Medtr0558s0010, Medtr8g076920, Medtr5g006640, Medtr5g017490, Medtr2g048270, Medtr3g007790, Medtr1009s0010, Medtr4g087935, Medtr4g089065, Medtr1g023400, Medtr7g017170, Medtr4g072070, Medtr3g093240, Medtr6g078360, Medtr6g022050, Medtr5g025310, Medtr4g120810, Medtr2g090920, Medtr4g109110, Medtr3g107900, Medtr0095s0040
